A KEGG organism pathway
Organism: Phyllostomus discolor (pale spear-nosed bat) (Eukaryotes > Animals > Mammals > Chiroptera)
The steps and any description are KEGG's general ones. This genome's genes are matched to them by orthology.

## Genes
ADA (114506123): adenosine deaminase isoform X1 [K01488; EC 3.5.4.4]
CD40 (114506775): tumor necrosis factor receptor superfamily member 5 isoform X2 [K03160]
CD40LG (114505126): CD40 ligand [K03161]
UNG (114509715): uracil-DNA glycosylase [K03648; EC 3.2.2.27]
IL2RG (114504996): cytokine receptor common subunit gamma isoform X2 [K05070]
IL7R (114506652): interleukin-7 receptor subunit alpha [K05072]
TNFRSF13B (114515369): tumor necrosis factor receptor superfamily member 13B isoform X1 [K05150]
TNFRSF13C (118499198): LOW QUALITY PROTEIN: tumor necrosis factor receptor superfamily member 13C [K05151]
TAP1 (114494744): antigen peptide transporter 1 isoform X1 [K05653; EC 7.4.2.14]
TAP2 (114494714): antigen peptide transporter 2 isoform X2 [K05654; EC 7.4.2.14]
LCK (114497642): tyrosine-protein kinase Lck [K05856; EC 2.7.10.2]
114503225: LOW QUALITY PROTEIN: tyrosine-protein kinase Lck-like [K05856; EC 2.7.10.2]
CD3D (114500133): T-cell surface glycoprotein CD3 delta chain [K06450]
CD3E (114499775): T-cell surface glycoprotein CD3 epsilon chain [K06451]
CD4 (114513512): T-cell surface glycoprotein CD4 [K06454]
CD8A (114500596): T-cell surface glycoprotein CD8 alpha chain [K06458]
CD8B (114498476): T-cell surface glycoprotein CD8 beta chain [K06459]
CD19 (114491144): B-lymphocyte antigen CD19 [K06465]
PTPRC (114512483): receptor-type tyrosine-protein phosphatase C [K06478; EC 3.1.3.48]
CD79A (114511629): CD79A antigen [K06506]
114509425: immunoglobulin lambda-like polypeptide 1 [K06554]
ICOS (114495511): inducible T-cell costimulator [K06713]
IKBKG (114504586): NF-kappa-B essential modulator isoform X1 [K07210]
114498387: tyrosine-protein kinase ZAP-70 [K07360; EC 2.7.10.2]
BTK (114505208): tyrosine-protein kinase BTK isoform X2 [K07370; EC 2.7.10.2]
BLNK (114497872): B-cell linker protein [K07371]
CIITA (114504893): MHC class II transactivator isoform X1 [K08060; EC 2.7.11.1]
RFX5 (114488820): DNA-binding protein RFX5 isoform X5 [K08061]
RFXANK (114503365): regulatory factor X-associated ankyrin-containing protein [K08062]
RFXAP (118497287): regulatory factor X-associated protein [K08063]
AIRE (114491147): autoimmune regulator [K10603]
RAG1 (114500741): V(D)J recombination-activating protein 1 [K10628; EC 2.3.2.27]
DCLRE1C (114492833): DNA cross-link repair 1C protein [K10887; EC 3.1.-.-]
RAG2 (114500388): V(D)J recombination-activating protein 2 [K10988]
AICDA (114513696): single-stranded DNA cytosine deaminase [K10989; EC 3.5.4.38]
JAK3 (114503157): tyrosine-protein kinase JAK3 isoform X1 [K11218; EC 2.7.10.2]
ORAI1 (114509296): calcium release-activated calcium channel protein 1 [K16056]

This pathway is Primary immunodeficiency - Phyllostomus discolor (pale spear-nosed bat).
KEGG pathway pdic05340
Class: Human Diseases > Immune disease

Primary immunodeficiencies (PIs) are a heterogeneous group of disorders, which affect cellular and humoral immunity or non-specific host defense mechanisms mediated by complement proteins, and cells such as phagocytes and natural killer (NK) cells. These disorders of the immune system cause increased susceptibility to infection, autoimmune disease, and malignancy. Most of PIs are due to genetic defects that affect cell maturation or function at different levels during hematopoiesis. Disruption of the cellular immunity is observed in patients with defects in T cells or both T and B cells. These cellular immunodeficiencies comprise 20% of all PIs. Disorders of humoral immunity affect B-cell differentiation and antibody production. They account for 70% of all PIs.
